Agmatine biosynthesis in Macleaya cordata

Class: Amine and polyamine biosynthesis. Proteins placed by automatic annotation (unreviewed entries).

Sub-pathway: agmatine from L-arginine
Step 1 of 1: arginine decarboxylase (EC 4.1.1.19). Genes: BVC80_1805g73 (A0A200QQZ6)
  L-arginine + H(+) = agmatine + CO2 [RHEA:17641]
